Organism: Brachypodium distachyon
Source: MapMan bin assignment (PLAZA 5.0)

Genes assigned to this bin (7):
LOC100828770, LOC100832243, LOC100832825, LOC100834631, LOC100839528, LOC100843648, LOC100846111

MapMan bin: Chromatin organisation > post-translational histone modification > histone deacetylation > HD1 histone deacetylase family > class-I histone deacetylase activities > histone deacetylase (HDA8)
Identifier: 12.3.2.1.1.3
Parent bin: Chromatin organisation > post-translational histone modification > histone deacetylation > HD1 histone deacetylase family > class-I histone deacetylase activities
